Pathway: Bacterial invasion of epithelial cells - Phalacrocorax carbo (great cormorant)
KEGG pathway pcao05100
Organism: Phalacrocorax carbo (great cormorant) (Eukaryotes > Animals > Birds > other Neoaves)
Projected from a reference pathway through KEGG orthologs, so not all of it need apply to this organism.
Class: Human Diseases > Infectious disease: bacterial

Many pathogenic bacteria can invade phagocytic and non-phagocytic cells and colonize them intracellularly, then become disseminated to other cells. Invasive bacteria induce their own uptake by non-phagocytic host cells (e.g. epithelial cells) using two mechanisms referred to as zipper model and trigger model. Listeria, Staphylococcus, Streptococcus, and Yersinia are examples of bacteria that enter using the zipper model. These bacteria express proteins on their surfaces that interact with cellular receptors, initiating signalling cascades that result in close apposition of the cellular membrane around the entering bacteria. Shigella and Salmonella are the examples of bacteria entering cells using the trigger model. These bacteria use type III secretion systems to inject protein effectors that interact with the actin cytoskeleton.

Interactions and regulation (reference wiring, genes placed by orthology)
Key: -> activation, -| inhibition, => induced expression, =| repressed expression, --- binding, -+- dissociation, ..> indirect effect, -/- lost interaction, ... state change.
CTNNB1 is linked to ARHGAP10 (relation type not given)
ARHGAP10 -> ACTB/104052981 [ACTB_G1]
CBL ubiquitinates MET
MET phosphorylates GAB1
GAB1 -> PIK3R1 group (PIK3R1, PIK3R3, PIK3CD, PIK3CB, PIK3CA); CRK/CRKL
PIK3R1 group -> CDC42
CDC42 -> WASL
WASL -> ACTR2 group (ACTR2, ACTR3, ACTR3B, ARPC5, ARPC3, ARPC1A, ARPC2)
ACTR2 group -> ACTB/104052981 [ACTB_G1]
CRK/CRKL -> DOCK1
DOCK1 -> RAC1
RAC1 -> WASF1/WASF2
WASF1/WASF2 -> ACTR2 group
CTTN/104049403 [CTTN] -> DNM3/DNM1
FN1 -> ITGB1
ITGB1 -> ILK
ILK phosphorylates PXN
PXN -> ACTB/104052981 [ACTB_G1]
RHOG -> ELMO2/ELMO3
ELMO2/ELMO3 -> DOCK1
RHOA -> ACTB/104052981 [ACTB_G1]
VCL -> ACTB/104052981 [ACTB_G1]

Genes
CTNNB1 (104040002): catenin beta-1 [K02105]
ARHGAP10 (104046130): rho GTPase-activating protein 10 [K13736]
MET (104045449): hepatocyte growth factor receptor [K05099; EC 2.7.10.1]
GAB1 (104044786): LOW QUALITY PROTEIN: GRB2-associated-binding protein 1 [K09593]
PIK3R1 (104044331): phosphatidylinositol 3-kinase regulatory subunit alpha isoform X1 [K02649]
PIK3R3 (104051690): LOW QUALITY PROTEIN: phosphatidylinositol 3-kinase regulatory subunit gamma-like [K02649]
PIK3CD (104042153): LOW QUALITY PROTEIN: phosphatidylinositol 4,5-bisphosphate 3-kinase catalytic subunit delta isoform [K00922; EC 2.7.1.153]
PIK3CB (104051583): phosphatidylinositol 4,5-bisphosphate 3-kinase catalytic subunit beta isoform [K00922; EC 2.7.1.153]
PIK3CA (104053577): phosphatidylinositol 4,5-bisphosphate 3-kinase catalytic subunit alpha isoform [K00922; EC 2.7.1.153]
CRK (104048799): adapter molecule crk [K04438]
CRKL (104051081): crk-like protein [K04438]
DOCK1 (104046869): dedicator of cytokinesis protein 1-like [K13708]
CDC42 (104050954): cell division control protein 42 homolog [K04393]
RAC1 (104040648): ras-related C3 botulinum toxin substrate 1 [K04392]
WASL (104042775): neural Wiskott-Aldrich syndrome protein [K23612]
WASF1 (104043573): wiskott-Aldrich syndrome protein family member 1 [K05753]
WASF2 (104053183): wiskott-Aldrich syndrome protein family member 2 [K05748]
ACTR2 (104046761): actin-related protein 2 [K17260]
ACTR3 (104041042): actin-related protein 3 [K18584]
ACTR3B (104044034): actin-related protein 3B [K18584]
ARPC1A (104040042): actin-related protein 2/3 complex subunit 1A [K05757]
ARPC2 (104043297): actin-related protein 2/3 complex subunit 2 [K05758]
ARPC3 (104040286): actin-related protein 2/3 complex subunit 3 [K05756]
ARPC5 (104045248): actin-related protein 2/3 complex subunit 5 [K05754]
ACTB (104052102): actin, cytoplasmic 2 isoform X1 [K05692]
104052981: actin, cytoplasmic type 5 isoform X1 [K05692]
SEPTIN2 (104040130): septin-2 isoform X1 [K16942]
104042114: septin-2 [K16942]
SEPTIN12 (104041313): septin-12-like [K16938]
SEPTIN3 (104047037): neuronal-specific septin-3 isoform X1 [K16938]
SEPTIN9 (104051013): septin-9 [K16938]
SEPTIN6 (104043360): septin-6 isoform X1 [K16939]
SEPTIN11 (104043638): septin-11 [K16939]
SEPTIN8 (104045044): septin-8 [K16939]
CBL (104043625): LOW QUALITY PROTEIN: E3 ubiquitin-protein ligase CBL-like [K04707; EC 2.3.2.27]
SHC3 (104045338): SHC-transforming protein 3 [K17448]
CD2AP (104044528): CD2-associated protein [K13738]
DNM3 (104052122): dynamin-3 [K01528; EC 3.6.5.5]
DNM1 (104053797): LOW QUALITY PROTEIN: dynamin-1 [K01528; EC 3.6.5.5]
CLTA (104043715): clathrin light chain A [K04644]
CLTB (104042651): clathrin light chain B [K04645]
CLTCL1 (104039709): clathrin heavy chain 1-like isoform X1 [K04646]
CLTC (104048966): clathrin heavy chain 1 isoform X1 [K04646]
CAV1 (104053242): caveolin-1 [K06278]
CTTN (104042506): src substrate cortactin isoform X1 [K06106]
104049403: hematopoietic lineage cell-specific protein-like [K06106]
PXN (104053156): paxillin [K05760]
FN1 (104042264): fibronectin [K05717]
ITGB1 (104042893): integrin beta-1 [K05719]
ILK (104052487): integrin-linked protein kinase [K06272; EC 2.7.11.1]
MAD2L2 (104040194): mitotic spindle assembly checkpoint protein MAD2B [K13728]
RHOG (104049543): rho-related GTP-binding protein RhoG [K07863]
ELMO2 (104049312): engulfment and cell motility protein 2 [K18985]
ELMO3 (104041479): engulfment and cell motility protein 3 [K19241]
RHOA (104044182): transforming protein RhoA [K04513]
VCL (104051653): vinculin [K05700]
